# N-Glycan biosynthesis - Chiloscyllium punctatum (brownbanded bambooshark)
KEGG pathway cpun00510
Organism: Chiloscyllium punctatum (brownbanded bambooshark) (Eukaryotes > Animals > other Vertebrates > Cartilaginous fishes)
The steps and any description are KEGG's general ones. This genome's genes are matched to them by orthology.
Class: Metabolism > Glycan biosynthesis and metabolism

[N-glycan precursor biosynthesis (module M00055, complete in this genome)]
1. Dolichyl phosphate => N-Acetyl-D-glucosaminyldiphosphodolichol. Reaction R05969. No gene is listed for this step.
2. N-Acetyl-D-glucosaminyldiphosphodolichol => N,N'-Chitobiosyldiphosphodolichol. UDP-N-acetyl-D-glucosamine + N-Acetyl-D-glucosaminyldiphosphodolichol <=> UDP + N,N'-Chitobiosyldiphosphodolichol (R05970, EC 2.4.1.141). Catalysed by beta-1,4-N-acetylglucosaminyltransferase: alg13 (140495681); beta-1,4-N-acetylglucosaminyltransferase: alg14 (140480050).
3. N,N'-Chitobiosyldiphosphodolichol => (GlcNAc)2 (Man)1 (PP-Dol)1. GDP-D-mannose + N,N'-Chitobiosyldiphosphodolichol <=> GDP + G00003 (R05972, EC 2.4.1.142). Catalysed by beta-1,4-mannosyltransferase: alg1 (140464398).
4. (GlcNAc)2 (Man)1 (PP-Dol)1 => (GlcNAc)2 (Man)2 (PP-Dol)1. GDP-D-mannose + G00003 <=> GDP + G00004 (R05973, EC 2.4.1.132). Catalysed by alpha-1,3/alpha-1,6-mannosyltransferase: alg2 (140480562).
5. (GlcNAc)2 (Man)2 (PP-Dol)1 => (GlcNAc)2 (Man)3 (PP-Dol)1. GDP-D-mannose + G00004 <=> GDP + G00005 (R06238, EC 2.4.1.257). Catalysed by alpha-1,3/alpha-1,6-mannosyltransferase: alg2.
6. (GlcNAc)2 (Man)3 (PP-Dol)1 => (GlcNAc)2 (Man)4 (PP-Dol)1. G00005 + GDP-D-mannose <=> G10526 + GDP (R06127, EC 2.4.1.131). Catalysed by alpha-1,2-mannosyltransferase: alg11 (140481239).
7. (GlcNAc)2 (Man)4 (PP-Dol)1 => (GlcNAc)2 (Man)5 (PP-Dol)1. G10526 + GDP-D-mannose <=> G00006 + GDP (R06128, EC 2.4.1.131). Catalysed by alpha-1,2-mannosyltransferase: alg11.
8. (GlcNAc)2 (Man)5 (PP-Dol)1 => (GlcNAc)2 (Man)6 (PP-Dol)1. Dolichyl phosphate D-mannose + G00006 <=> Dolichyl phosphate + G10595 (R06258, EC 2.4.1.258). Catalysed by alpha-1,3-mannosyltransferase: alg3 (140478839).
9. (GlcNAc)2 (Man)6 (PP-Dol)1 => (GlcNAc)2 (Man)7 (PP-Dol)1. Dolichyl phosphate D-mannose + G10595 <=> Dolichyl phosphate + G10596 (R06259, EC 2.4.1.259). Catalysed by alpha-1,2-mannosyltransferase: 140494165.
10. (GlcNAc)2 (Man)7 (PP-Dol)1 => (GlcNAc)2 (Man)8 (PP-Dol)1. Dolichyl phosphate D-mannose + G10596 <=> Dolichyl phosphate + G10597 (R06260, EC 2.4.1.260). Catalysed by alpha-1,6-mannosyltransferase: alg12 (140466851).
11. (GlcNAc)2 (Man)8 (PP-Dol)1 => (GlcNAc)2 (Man)9 (PP-Dol)1. Dolichyl phosphate D-mannose + G10597 <=> Dolichyl phosphate + G00007 (R06261, EC 2.4.1.261). Catalysed by alpha-1,2-mannosyltransferase: 140494165.
12. From the substrate of step 1: Dolichyl phosphate => Dolichyl beta-D-glucosyl phosphate. UDP-glucose + Dolichyl phosphate <=> UDP + Dolichyl beta-D-glucosyl phosphate (R01005, EC 2.4.1.117). Catalysed by dolichyl-phosphate beta-glucosyltransferase: alg5 (140481267).
13. Dolichyl beta-D-glucosyl phosphate + (GlcNAc)2 (Man)9 (PP-Dol)1 => (Glc)1 (GlcNAc)2 (Man)9 (PP-Dol)1. Dolichyl D-glucosyl phosphate + G00007 <=> Dolichyl phosphate + G10598 (R06262, EC 2.4.1.267). Catalysed by alpha-1,3-glucosyltransferase: alg6 (140479809).
14. (Glc)1 (GlcNAc)2 (Man)9 (PP-Dol)1 => (Glc)2 (GlcNAc)2 (Man)9 (PP-Dol)1. Dolichyl D-glucosyl phosphate + G10598 <=> Dolichyl phosphate + G10599 (R06263, EC 2.4.1.265). Catalysed by alpha-1,3-glucosyltransferase: alg8 (140481210).
15. (Glc)2 (GlcNAc)2 (Man)9 (PP-Dol)1 => (Glc)3 (GlcNAc)2 (Man)9 (PP-Dol)1. Dolichyl D-glucosyl phosphate + G10599 <=> Dolichyl phosphate + G00008 (R06264, EC 2.4.1.256). Catalysed by alpha-1,2-glucosyltransferase: alg10 (140466678).

[N-glycan biosynthesis, complex type (module M00075, complete in this genome)]
1. (GlcNAc)3 (Man)5 (Asn)1 => (GlcNAc)3 (Man)3 (Asn)1. G00013 + 2 H2O <=> G00014 + 2 alpha-D-Mannose (R05984, EC 3.2.1.114). Catalysed by alpha-mannosidase II: man2a2 (140458384), man2a1 (140485346).
2. (GlcNAc)3 (Man)3 (Asn)1 => (GlcNAc)4 (Man)3 (Asn)1. UDP-N-acetyl-D-glucosamine + G00014 <=> UDP + G00015 (R05985, EC 2.4.1.143). Catalysed by alpha-1,6-mannosyl-glycoprotein beta-1,2-N-acetylglucosaminyltransferase: mgat2 (140476218).
3. (GlcNAc)4 (Man)3 (Asn)1 => (GlcNAc)5 (Man)3 (Asn)1. UDP-N-acetyl-D-glucosamine + G00015 <=> UDP + G00019 (R05986, EC 2.4.1.144). Catalysed by beta-1,4-mannosyl-glycoprotein beta-1,4-N-acetylglucosaminyltransferase: 140489171.
4. From the product of step 2: (GlcNAc)4 (Man)3 (Asn)1 => (GlcNAc)5 (Man)3 (Asn)1. UDP-N-acetyl-D-glucosamine + G00015 <=> UDP + G00020 (R05987, EC 2.4.1.145). Catalysed by alpha-1,3-mannosylglycoprotein beta-1,4-N-acetylglucosaminyltransferase A/B: mgat4a (140481204), 140485692, mgat4b (140491898).
5. (GlcNAc)5 (Man)3 (Asn)1 => (GlcNAc)6 (Man)3 (Asn)1. UDP-N-acetyl-D-glucosamine + G00020 <=> UDP + G00021 (R05991, EC 2.4.1.155). Catalysed by alpha-1,3(6)-mannosylglycoprotein beta-1,6-N-acetyl-glucosaminyltransferase: 140480434, mgat5 (140482340); mannosyl alpha-1,6-glycoprotein beta-1,6-N-acetyl-glucosaminyltransferase, isozyme B: 140463959.
6. (GlcNAc)6 (Man)3 (Asn)1 => (GlcNAc)7 (Man)3 (Asn)1. Reaction R05992. No gene is listed for this step.
7. From the product of step 2: (GlcNAc)4 (Man)3 (Asn)1 => Core fucose. GDP-L-fucose + G00015 <=> GDP + Core fucose (R05988, EC 2.4.1.68). Catalysed by glycoprotein 6-alpha-L-fucosyltransferase: 140476467.
8. Core fucose => (Gal)2 (GlcNAc)4 (LFuc)1 (Man)3 (Asn)1. 2 UDP-D-galactose + Core fucose <=> 2 UDP + G00017 (R05989, EC 2.4.1.38). Catalysed by beta-1,4-galactosyltransferase 1: 140494754; beta-1,4-galactosyltransferase 2: b4galt2 (140479968); beta-1,4-galactosyltransferase 3: 140481494.
9. (Gal)2 (GlcNAc)4 (LFuc)1 (Man)3 (Asn)1 => DS 3. 2 CMP-N-acetylneuraminate + G00017 <=> 2 CMP + DS 3 (R05990, EC 2.4.3.1). Catalysed by beta-galactoside alpha-2,6-sialyltransferase (sialyltransferase 1): 140479050.

[N-glycan precursor trimming (module M00073, complete in this genome)]
1. (Glc)3 (GlcNAc)2 (Man)9 (Asn)1 => (Glc)2 (GlcNAc)2 (Man)9 (Asn)1. H2O + G00009 <=> beta-D-Glucose + G00171 (R05979, EC 3.2.1.106). Catalysed by mannosyl-oligosaccharide glucosidase: mogs (140481899).
2. (Glc)2 (GlcNAc)2 (Man)9 (Asn)1 => (Glc)1 (GlcNAc)2 (Man)9 (Asn)1. H2O + G00171 <=> D-Glucose + G00010 (R05980, EC 3.2.1.207). Catalysed by mannosyl-oligosaccharide alpha-1,3-glucosidase: 140457144.
3. (Glc)1 (GlcNAc)2 (Man)9 (Asn)1 => (GlcNAc)2 (Man)9 (Asn)1. H2O + G00010 <=> D-Glucose + G00011 (R05981, EC 3.2.1.207). Catalysed by mannosyl-oligosaccharide alpha-1,3-glucosidase: 140457144.
4. (GlcNAc)2 (Man)9 (Asn)1 => (GlcNAc)2 (Man)8 (Asn)1. H2O + G00011 <=> D-Mannose + G10694 (R06722, EC 3.2.1.209). Catalysed by endoplasmic reticulum Man9GlcNAc2 1,2-alpha-mannosidase: man1b1b (140469208).
5. (GlcNAc)2 (Man)8 (Asn)1 => (GlcNAc)2 (Man)5 (Asn)1. G10694 + 3 H2O <=> G00012 + 3 D-Mannose (R12479, EC 3.2.1.113). Catalysed by mannosyl-oligosaccharide alpha-1,2-mannosidase: 140453473, man1a1 (140461342), man1a2 (140486293).

[Further reactions]
- (Glc)3 (GlcNAc)2 (Man)9 (PP-Dol)1 + Protein asparagine => Dolichyl diphosphate + (Glc)3 (GlcNAc)2 (Man)9 (Asn)1. Protein asparagine + G00008 <=> Dolichyl diphosphate + G00009 (R05976, EC 2.4.99.18). Catalysed by dolichyl-diphosphooligosaccharide---protein glycosyltransferase subunit 4: ost4 (140485737); dolichyl-diphosphooligosaccharide---protein glycosyltransferase: stt3b (140464978), stt3a (140494099); dolichyl-diphosphooligosaccharide---protein glycosyltransferase subunit 1 (ribophorin I): rpn1 (140483571); dolichyl-diphosphooligosaccharide---protein glycosyltransferase subunit 2 (ribophorin II): rpn2 (140462938); dolichyl-diphosphooligosaccharide---protein glycosyltransferase subunit DAD1/OST2: dad1 (140477491); dolichyl-diphosphooligosaccharide---protein glycosyltransferase subunit DDOST/WBP1: ddost (140487082); dolichyl-diphosphooligosaccharide---protein glycosyltransferase subunit MAGT1/TUSC3: tusc3 (140476955), 140495999; oligosaccharyltransferase complex subunit OSTC: ostc (140459670); transmembrane protein 258: tmem258 (140493571); dolichyl-diphosphooligosaccharide--protein glycosyltransferase subunit KCP2: krtcap2 (140493225).
- Dolichol => Dolichyl phosphate. CTP + Dolichol <=> CDP + Dolichyl phosphate (R01018, EC 2.7.1.108). Catalysed by dolichol kinase: dolk (140469259).
- GDP-mannose + Dolichyl phosphate => Dolichyl phosphate D-mannose. GDP-mannose + Dolichyl phosphate <=> GDP + Dolichyl phosphate D-mannose (R01009, EC 2.4.1.83). Catalysed by dolichol phosphate-mannose biosynthesis regulatory protein: dpm2 (140469421).
- (GlcNAc)2 (Man)5 (Asn)1 => (GlcNAc)3 (Man)5 (Asn)1. UDP-N-acetyl-D-glucosamine + G00012 <=> UDP + G00013 (R05983, EC 2.4.1.101). Catalysed by alpha-1,3-mannosyl-glycoprotein beta-1,2-N-acetylglucosaminyltransferase: 140455255.
- Dolichyl diphosphate => Dolichyl phosphate. Dolichyl diphosphate + H2O <=> Dolichyl phosphate + Orthophosphate (R01004, EC 3.6.1.43). Catalysed by dolichyldiphosphatase: dolpp1 (140469473).
- Polyprenol => Dolichol. Dolichol + NADP+ <=> Polyprenol + NADPH + H+ (R12299, EC 1.3.1.94). Catalysed by 3-oxo-5-alpha-steroid 4-dehydrogenase 3 / polyprenol reductase: srd5a3 (140476669).
- Polyprenol => ditrans,polycis-Polyprenal. Polyprenol + NAD+ <=> ditrans,polycis-Polyprenal + NADH + H+ (R13402, EC 1.1.1.441). Catalysed by polyprenol dehydrogenase [NAD(P)H]: dhrsx (140481150).
- ditrans,polycis-Polyprenal => Dolichal. Dolichal + NADP+ <=> ditrans,polycis-Polyprenal + NADPH + H+ (R13444, EC 1.3.1.94). Catalysed by 3-oxo-5-alpha-steroid 4-dehydrogenase 3 / polyprenol reductase: srd5a3.
- Dolichal => Dolichol. Dolichol + NADP+ <=> Dolichal + NADPH + H+ (R13403, EC 1.1.1.441). Catalysed by polyprenol dehydrogenase [NAD(P)H]: dhrsx.

[Interactions and regulation (reference wiring, genes placed by orthology)]
- man1b1b is linked to man1a1/man1a2/140453473 [MAN1A_C] (relation type not given).
- man1a1/man1a2/140453473 [MAN1A_C] is linked to 140455255 [MGAT1] (relation type not given).

[Other genes on the map]
- st6gal2a (140481411): beta-galactoside alpha-2,6-sialyltransferase (sialyltransferase 2) [K00779; EC 2.4.3.1]

[Modules complete in this genome]
- N-glycan precursor biosynthesis (M00055)
- N-glycosylation by oligosaccharyltransferase (M00072)
- N-glycan precursor trimming (M00073)
- N-glycan biosynthesis, complex type (M00075)
